Carbohydrate-active enzymes of one genome, by CAZy family (locus or protein name [GenBank protein]).
Glycoside Hydrolases (GH) in 19 proteins; GlycosylTransferases (GT) in 25 proteins; Carbohydrate Esterases (CE) in 3 proteins; Carbohydrate-Binding Modules (CBM) in 2 proteins

GH3 (1): NBW18_08725 (NagZ) [URS52336.1]
GH23 (3): NBW18_02280 [URS53231.1]; NBW18_09820 [URS53937.1]; NBW18_06060 [URS51869.1]
GH25 (2): NBW18_15810 [URS54221.1]; NBW18_06040 [URS51865.1]
GH26 (2): NBW18_15535 [URS54172.1]; NBW18_00830 [URS52990.1]
GH73 (1): NBW18_00175 [URS52869.1]
GH102 (1): NBW18_03125 [URS53385.1]
GH103 (4): NBW18_06035 [URS51864.1]; NBW18_04295 [URS53594.1]; NBW18_02450 [URS53261.1]; NBW18_12610 [URS54614.1]
GH108 (2): NBW18_08835 [URS52356.1]; NBW18_08225 [URS52256.1]
GHnc (3): NBW18_07160 [URS52064.1]; NBW18_11975 [URS54500.1]; NBW18_12605 [URS54613.1]
GT2 (6): NBW18_08465 [URS52287.1]; NBW18_12770 [URS54643.1]; NBW18_00815 [URS52987.1]; NBW18_11465 [URS52816.1]; NBW18_15550 [URS54175.1]; NBW18_12905 [URS54669.1]
GT4 (5): NBW18_10375 [URS53943.1]; NBW18_08235 [URS52258.1]; NBW18_09180 (fragment) [URS52418.1]; NBW18_05770 [URS53849.1]; NBW18_10330 [URS52621.1]
GT19 (1): NBW18_07410 (LpxB) [URS52112.1]
GT25 (2): NBW18_11345 [URS52795.1]; NBW18_05315 [URS53767.1]
GT25+GT121 (1): NBW18_09960 [URS53940.1]
GT28 (1): NBW18_06115 (MurG) [URS51879.1]
GT30 (1): NBW18_13275 (WaaA) [URS54732.1]
GT32 (1): NBW18_07580 (fragment) [URS52146.1]
GT51 (3): NBW18_10120 [URS52583.1]; NBW18_08550 [URS52304.1]; NBW18_04520 (MtgA) [URS53633.1]
GT119 (1): NBW18_06110 (FtsW) [URS51878.1]
GTnc (2): NBW18_08240 [URS52259.1]; NBW18_11030 (fragment) [URS52739.1]
CE4 (1): NBW18_11225 (PuuE) [URS52773.1]
CE9 (1): NBW18_13810 (NagA) [URS54830.1]
CE11 (1): NBW18_06150 (LpxC) [URS51886.1]
CBM50 (2): NBW18_10795 [URS52696.1]; NBW18_08680 [URS52327.1]

Together, these records describe Brucella abortus 57423.